Protein translocation > nucleus > nucleocytoplasmic transport > cargo receptor activities > transport karyopherin (XPO5)
Brachypodium distachyon, MapMan bin assignment (PLAZA 5.0)

Identifier: 23.5.1.2.13
Parent bin: Protein translocation > nucleus > nucleocytoplasmic transport > cargo receptor activities

Genes assigned to this bin (1):
- LOC100833381 (protein HASTY 1)
